Methylotuvimicrobium alcaliphilum 20Z
=====================================

Carbohydrate-active enzymes of this genome, by CAZy family (locus or protein name [GenBank protein]).
Taxonomy ID: 1091494
Lineage: cellular organisms; Bacteria; Pseudomonadati; Pseudomonadota; Gammaproteobacteria; Methylococcales; Methylococcaceae; Methylotuvimicrobium; Methylotuvimicrobium alcaliphilum
Glycoside Hydrolases (GH) in 34 proteins; GlycosylTransferases (GT) in 46 proteins; Carbohydrate Esterases (CE) in 1 proteins; Carbohydrate-Binding Modules (CBM) in 9 proteins

GH3
  ACODUA_17225 (NagZ) [XQK03513.1]
GH13
  ACODUA_17135 [XQK03495.1]
  ACODUA_08240 [XQK05592.1]
  ACODUA_13885 [XQK02882.1]
  ACODUA_10870 (TreY) [XQK02315.1]
  ACODUA_03000 [XQK04593.1]
  ACODUA_04695 (TreS) [XQK04914.1]
GH23
  ACODUA_06895 [XQK05329.1]
  ACODUA_03955 (MltF) [XQK04774.1]
  ACODUA_12790 [XQK02678.1]
  ACODUA_06060 [XQK05171.1]
  ACODUA_18080 [XQK03668.1]
  ACODUA_09960 [XQK05920.1]
GH23+CBM50+CBM50+CBM50
  ACODUA_14790 [XQK03056.1]
GH57
  ACODUA_12935 [XQK02705.1]
  ACODUA_17145 [XQK03497.1]
  ACODUA_17160 [XQK03500.1]
GH73
  ACODUA_04870 (FlgJ) [XQK04946.1]
GH77
  ACODUA_17155 (MalQ) [XQK03499.1]
GH103
  ACODUA_16555 (MltB) [XQK03386.1]
  ACODUA_03910 (MltB) [XQK04765.1]
GH119
  ACODUA_02400 [XQK04483.1]
GHnc
  ACODUA_15315 [XQK03157.1]
  ACODUA_10415 [XQK02230.1]
  ACODUA_00215 [XQK04069.1]
  ACODUA_10725 [XQK02287.1]
  ACODUA_08235 [XQK05591.1]
GT1
  ACODUA_18685 [XQK03783.1]
GT2
  ACODUA_00305 [XQK04087.1]
  ACODUA_13090 [XQK02735.1]
  ACODUA_13350 [XQK02782.1]
  ACODUA_03560 (fragment) [XQK05945.1]
  ACODUA_00310 [XQK04088.1]
  ACODUA_18545 [XQK03759.1]
  ACODUA_03565 [XQK04700.1]
  ACODUA_17800 [XQK03616.1]
  ACODUA_12335 [XQK02592.1]
GT4
  ACODUA_00315 [XQK04089.1]
  ACODUA_13215 [XQK02758.1]
  ACODUA_03590 [XQK04705.1]
  ACODUA_13300 [XQK02772.1]
  ACODUA_00300 [XQK04086.1]
  ACODUA_09305 [XQK05794.1]
  ACODUA_15915 (fragment) [XQK03271.1]
  ACODUA_13080 [XQK02733.1]
  ACODUA_13220 [XQK02759.1]
  ACODUA_15825 [XQK03254.1]
  ACODUA_13265 [XQK02766.1]
  ACODUA_13185 (fragment) [XQK02753.1]
  ACODUA_14260 [XQK02952.1]
  ACODUA_02985 [XQK04590.1]
  ACODUA_13295 [XQK02771.1]
GT5
  ACODUA_17175 (GlgA) [XQK03503.1]
  ACODUA_17140 (GlgA) [XQK03496.1]
GT19
  ACODUA_13845 (LpxB) [XQK02874.1]
GT28
  ACODUA_17650 (MurG) [XQK03589.1]
GT30
  ACODUA_14960 (WaaA) [XQK03087.1]
GT35
  ACODUA_12410 (GlgP) (fragment) [XQK02607.1]
  ACODUA_19620 (GlgP) [XQK03968.1]
  ACODUA_05480 (fragment) [XQK05063.1]
  ACODUA_02130 [XQK05936.1]
GT41
  ACODUA_18170 [XQK03685.1]
GT51
  ACODUA_06725 (MrcB) [XQK05297.1]
  ACODUA_15765 [XQK03242.1]
  ACODUA_08915 (MtgA) [XQK05719.1]
GT81
  ACODUA_05410 [XQK05049.1]
GT84+GH189+GH94
  ACODUA_12290 [XQK02583.1]
GT119
  ACODUA_16550 (RodA) [XQK03385.1]
  ACODUA_17655 (FtsW) [XQK03590.1]
GT121
  ACODUA_13280 [XQK02768.1]
  ACODUA_12975 [XQK02713.1]
GTnc
  ACODUA_03550 (PseG) [XQK04698.1]
  ACODUA_06970 [XQK05341.1]
CE11
  ACODUA_17615 (LpxC) [XQK03582.1]
CBM26+GH13
  ACODUA_07315 [XQK05409.1]
CBM48+GH13
  ACODUA_15615 (GlgX) [XQK03212.1]
  ACODUA_17170 (GlgB) [XQK03502.1]
  ACODUA_10865 (TreZ) [XQK02314.1]
CBM50
  ACODUA_07635 [XQK05472.1]
  ACODUA_16745 [XQK03423.1]
  ACODUA_07740 [XQK05492.1]
CBMnc+GH13
  ACODUA_17130 (GlgB) [XQK03494.1]